One subsystem of Path2Models BMID000000142399, a genome-scale metabolic model of Azospirillum brasilense Sp245: 22 reactions and 17 genes.
The model assigns no subsystems; reactions are grouped by the KEGG pathway of their KEGG reaction, so a group may be only a fragment of its pathway. Arrows are two-way because the pipeline did not curate directions.

reaction | equation | compartment | EC | gene rule | PMID
CDP-diacylglycerol:L-serine 3-phosphatidyltransferase | H(+) + CMP + 3-sn-phosphatidyl-L-serine <=> a CDP-diacylglycerol + L-serine | intracellular | 2.7.8.8 | AZOBR_150144 | -
CDP-diacylglycerol:choline O-phosphatidyltransferase | H(+) + a 1,2-diacyl-sn-glycero-3-phosphocholine + CMP <=> a CDP-diacylglycerol + choline | intracellular | 2.7.8.24 | AZOBR_70166 | -
CTP:phosphatidate cytidyltransferase | H(+) + diphosphate(3-) + a CDP-diacylglycerol <=> H(+) + a 1,2-diacylglycerol-3-phosphate + CTP(3-) | intracellular | 2.7.7.41 | AZOBR_100280 | -
acyl-CoA:1-acyl-sn-glycerol-3-phosphate 2-O-acyltransferase | a 1,2-diacylglycerol-3-phosphate + CoA <=> 1-acyl-sn-glycerol 3-phosphate + acyl-CoA | intracellular | 2.3.1.51 | AZOBR_10329 or AZOBR_p1130041 | -
acyl-CoA:sn-glycerol-3-phosphate 1-O-acyltransferase | CoA + 1-acyl-sn-glycerol 3-phosphate <=> acyl-CoA + sn-glycerol 3-phosphate(2-) | intracellular | 2.3.1.15 | AZOBR_140254 | -
sn-Glycero-3-phosphoethanolamine glycerophosphohydrolase | H2O + sn-glycero-3-phosphoethanolamine zwitterion <=> H(+) + ethanolamine + sn-glycerol 3-phosphate(2-) | intracellular | 3.1.4.2, 3.1.4.46 | AZOBR_10300 | -
ethanolamine ammonia-lyase (acetaldehyde-forming) | NH4(+) + acetaldehyde <=> ethanolamine | intracellular | 4.3.1.7 | AZOBR_p330048 or AZOBR_p330049 | -
L-1-phosphatidylethanolamine:L-serine phosphatidyltransferase | ethanolamine + 3-sn-phosphatidyl-L-serine <=> sn-glycero-3-phosphoethanolamine zwitterion + L-serine | intracellular | 2.7.8.29 | AZOBR_150145 | -
1-Acyl-sn-glycero-3-phosphoethanolamine aldehydohydrolase | H2O + 1-acyl-sn-glycero-3-phosphoethanolamine <=> H(+) + sn-glycero-3-phosphoethanolamine zwitterion + fatty acid anion | intracellular | 3.1.1.5 | AZOBR_70023 | -
L-2-Lysophosphatidylethanolamine aldehydohydrolase | H2O + 2-acyl-sn-glycero-3-phosphoethanolamine <=> sn-glycero-3-phosphoethanolamine zwitterion + fatty acid anion | intracellular | 3.1.1.5 | AZOBR_70023 | -
R02744 | H2O + 2-acylglycerophosphocholine <=> H(+) + L-alpha-glycerophosphocholine + fatty acid anion | intracellular | 3.1.1.5 | AZOBR_70023 | -
1-Acyl-sn-glycero-3-phosphocholine acylhydrolase | H2O + 1-acylglycerophosphocholine <=> L-alpha-glycerophosphocholine + fatty acid anion | intracellular | 3.1.1.4, 3.1.1.5 | AZOBR_70023 | -
sn-Glycero-3-phosphocholine glycerophosphohydrolase | H2O + L-alpha-glycerophosphocholine <=> H(+) + sn-glycerol 3-phosphate(2-) + choline | intracellular | 3.1.4.2, 3.1.4.46 | AZOBR_10300 | -
sn-Glycerol-3-phosphate:NAD+ 2-oxidoreductase | H(+) + NADH(2-) + glycerone phosphate <=> sn-glycerol 3-phosphate(2-) + NAD(+) | intracellular | 1.1.1.261, 1.1.1.8, 1.1.1.94 | AZOBR_10060 | -
sn-Glycerol-3-phosphate:NADP+ 2-oxidoreductase | H(+) + NADPH + glycerone phosphate <=> NADP(+) + sn-glycerol 3-phosphate(2-) | intracellular | 1.1.1.261, 1.1.1.94 | AZOBR_10060 | -
sn-Glycerol-3-phosphate:(acceptor) 2-oxidoreductase | H(+) + sn-glycerol 3-phosphate(2-) + FAD <=> H(+) + FADH2 + glycerone phosphate | intracellular | 1.1.5.3, 1.1.99.5 | AZOBR_p280087 | -
CDP-diacylglycerol:sn-glycerol-3-phosphate 3-phosphatidyltransferase | H(+) + CMP + 3-(3-sn-phosphatidyl)-sn-glycerol 1-phosphate <=> a CDP-diacylglycerol + sn-glycerol 3-phosphate(2-) | intracellular | 2.7.8.5 | AZOBR_p130157 | -
Phsophatidyl-L-serine carboxy-lyase | H(+) + 3-sn-phosphatidyl-L-serine <=> CO(2) + sn-glycero-3-phosphoethanolamine zwitterion | intracellular | 4.1.1.65 | AZOBR_150145 | -
2-Acyl-sn-glycero-3-phosphoethanolamine O-acyltransferase | 2-acyl-sn-glycero-3-phosphoethanolamine + acyl-[acyl-carrier protein] <=> sn-glycero-3-phosphoethanolamine zwitterion + holo-[acyl-carrier protein] | intracellular | 2.3.1.40 | AZOBR_p280038 | -
S-Adenosyl-L-methionine:phosphatidylethanolamine N-methyltransferase | H(+) + S-adenosyl-L-homocysteine + phosphatidyl-N-methylethanolamine <=> S-adenosyl-L-methionine + sn-glycero-3-phosphoethanolamine zwitterion | intracellular | 2.1.1.17 | AZOBR_p130167 or AZOBR_p280017 | -
S-Adenosyl-L-methionine:phosphatidyl-N-dimethylethanolamine N-methyltransferase | H(+) + a 1,2-diacyl-sn-glycero-3-phosphocholine + S-adenosyl-L-homocysteine <=> S-adenosyl-L-methionine + phosphatidyl-N,N-dimethylethanolamine | intracellular | 2.1.1.16, 2.1.1.71 | AZOBR_p130167 or AZOBR_p280017 | -
S-Adenosyl-L-methionine:phosphatidyl-N-methylethanolamine N-methyltransferase | H(+) + S-adenosyl-L-homocysteine + phosphatidyl-N,N-dimethylethanolamine <=> S-adenosyl-L-methionine + phosphatidyl-N-methylethanolamine | intracellular | 2.1.1.16, 2.1.1.71 | AZOBR_p130167 or AZOBR_p280017 | -

Genes: AZOBR_150144, AZOBR_10329, AZOBR_p1130041, AZOBR_140254, AZOBR_70166, AZOBR_10300, AZOBR_10060, AZOBR_p280087, AZOBR_p330048, AZOBR_p330049, AZOBR_70023, AZOBR_100280, AZOBR_150145, AZOBR_p130167, AZOBR_p280017, AZOBR_p280038, AZOBR_p130157

Subsystem: Glycerophospholipid metabolism